Organism: Populus trichocarpa
Source: MapMan bin assignment (PLAZA 5.0)

Genes assigned to this bin (2):
- LOC7481176 (cytochrome b-c1 complex subunit Rieske-4, mitochondrial)
- LOC7482824 (cytochrome b-c1 complex subunit Rieske-4, mitochondrial)

MapMan bin: Cellular respiration > oxidative phosphorylation > cytochrome c reductase complex > Rieske iron-sulphur component UCR1
Identifier: 2.4.3.4
Parent bin: Cellular respiration > oxidative phosphorylation > cytochrome c reductase complex
